# Pavir.5KG013700 targets

Organism: Panicum virgatum
Source: PlantRegMap

Genes with the motif in their promoter (1105):
Pavir.1KG001200, Pavir.1KG017200, Pavir.1KG018100, Pavir.1KG049700, Pavir.1KG055500, Pavir.1KG070300, Pavir.1KG085500, Pavir.1KG085600, Pavir.1KG098600, Pavir.1KG105000, Pavir.1KG106000, Pavir.1KG108600, Pavir.1KG110300, Pavir.1KG122000, Pavir.1KG125200, Pavir.1KG138000, Pavir.1KG144600, Pavir.1KG148800, Pavir.1KG185000, Pavir.1KG194400, Pavir.1KG207600, Pavir.1KG216100, Pavir.1KG219300, Pavir.1KG241100, Pavir.1KG253400,
Pavir.1KG268100, Pavir.1KG268200, Pavir.1KG288700, Pavir.1KG297100, Pavir.1KG297900, Pavir.1KG305000, Pavir.1KG318000, Pavir.1KG331300, Pavir.1KG335200, Pavir.1KG338500, Pavir.1KG361000, Pavir.1KG362000, Pavir.1KG362600, Pavir.1KG363900, Pavir.1KG367600, Pavir.1KG371900, Pavir.1KG381500, Pavir.1KG388000, Pavir.1KG388300, Pavir.1KG409500, Pavir.1KG413200, Pavir.1KG416100, Pavir.1KG425900, Pavir.1KG443400, Pavir.1KG465900,
Pavir.1KG467400, Pavir.1KG470200, Pavir.1KG479600, Pavir.1KG495600, Pavir.1KG501700, Pavir.1KG502800, Pavir.1KG513800, Pavir.1KG524100, Pavir.1KG538900, Pavir.1KG557400, Pavir.1NG014000, Pavir.1NG030200, Pavir.1NG030700, Pavir.1NG045800, Pavir.1NG051500, Pavir.1NG076900, Pavir.1NG078600, Pavir.1NG082600, Pavir.1NG100600, Pavir.1NG101500, Pavir.1NG103500, Pavir.1NG117800, Pavir.1NG135600, Pavir.1NG146000, Pavir.1NG152600,
Pavir.1NG153000, Pavir.1NG167300, Pavir.1NG182400, Pavir.1NG187600, Pavir.1NG188100, Pavir.1NG194400, Pavir.1NG213000, Pavir.1NG214200, Pavir.1NG223900, Pavir.1NG224800, Pavir.1NG231300, Pavir.1NG232000, Pavir.1NG232800, Pavir.1NG234900, Pavir.1NG244800, Pavir.1NG270100, Pavir.1NG277400, Pavir.1NG280400, Pavir.1NG281000, Pavir.1NG282300, Pavir.1NG296600, Pavir.1NG304700, Pavir.1NG306500, Pavir.1NG312300, Pavir.1NG314700,
Pavir.1NG327000, Pavir.1NG332400, Pavir.1NG332500, Pavir.1NG368000, Pavir.1NG379700, Pavir.1NG387300, Pavir.1NG389400, Pavir.1NG393000, Pavir.1NG394800, Pavir.1NG410500, Pavir.1NG436900, Pavir.1NG437000, Pavir.1NG469500, Pavir.1NG495100, Pavir.1NG495200, Pavir.1NG518400, Pavir.1NG519400, Pavir.1NG522000, Pavir.1NG522100, Pavir.1NG534000, Pavir.1NG548200, Pavir.1NG553500, Pavir.2KG004900, Pavir.2KG010200, Pavir.2KG012200,
Pavir.2KG013200, Pavir.2KG043600, Pavir.2KG052800, Pavir.2KG055200, Pavir.2KG055300, Pavir.2KG065600, Pavir.2KG081400, Pavir.2KG081500, Pavir.2KG081900, Pavir.2KG090100, Pavir.2KG091400, Pavir.2KG112500, Pavir.2KG123200, Pavir.2KG134500, Pavir.2KG136200, Pavir.2KG142600, Pavir.2KG163000, Pavir.2KG177200, Pavir.2KG178000, Pavir.2KG179900, Pavir.2KG181900, Pavir.2KG185900, Pavir.2KG199300, Pavir.2KG212700, Pavir.2KG217600,
Pavir.2KG220600, Pavir.2KG228200, Pavir.2KG262000, Pavir.2KG272900, Pavir.2KG285200, Pavir.2KG286700, Pavir.2KG301200, Pavir.2KG304500, Pavir.2KG316100, Pavir.2KG325800, Pavir.2KG360500, Pavir.2KG366300, Pavir.2KG370500, Pavir.2KG372200, Pavir.2KG374100, Pavir.2KG375800, Pavir.2KG380500, Pavir.2KG383800, Pavir.2KG388000, Pavir.2KG391200, Pavir.2KG400400, Pavir.2KG400500, Pavir.2KG404500, Pavir.2KG413700, Pavir.2KG441700,
Pavir.2KG447800, Pavir.2KG448900, Pavir.2KG453800, Pavir.2KG463000, Pavir.2KG464900, Pavir.2KG465000, Pavir.2KG473900, Pavir.2KG478500, Pavir.2KG494700, Pavir.2KG510600, Pavir.2KG511100, Pavir.2KG526500, Pavir.2KG531800, Pavir.2KG536600, Pavir.2KG539800, Pavir.2KG564500, Pavir.2KG572700, Pavir.2KG574900, Pavir.2KG575000, Pavir.2KG583800, Pavir.2KG595700, Pavir.2NG007500, Pavir.2NG010300, Pavir.2NG023400, Pavir.2NG048700,
Pavir.2NG054100, Pavir.2NG063400, Pavir.2NG097100, Pavir.2NG098800, Pavir.2NG104400, Pavir.2NG106900, Pavir.2NG119400, Pavir.2NG131500, Pavir.2NG133500, Pavir.2NG137200, Pavir.2NG141400, Pavir.2NG145600, Pavir.2NG146100, Pavir.2NG151000, Pavir.2NG155000, Pavir.2NG165100, Pavir.2NG176100, Pavir.2NG215900, Pavir.2NG217200, Pavir.2NG225000, Pavir.2NG228400, Pavir.2NG231500, Pavir.2NG268600, Pavir.2NG277100, Pavir.2NG304900,
Pavir.2NG339500, Pavir.2NG341200, Pavir.2NG352300, Pavir.2NG358000, Pavir.2NG363600, Pavir.2NG391500, Pavir.2NG391600, Pavir.2NG405400, Pavir.2NG412800, Pavir.2NG442600, Pavir.2NG451300, Pavir.2NG505600, Pavir.2NG507200, Pavir.2NG523100, Pavir.2NG524000, Pavir.2NG525300, Pavir.2NG527500, Pavir.2NG541900, Pavir.2NG543300, Pavir.2NG554700, Pavir.2NG559900, Pavir.2NG567200, Pavir.2NG573500, Pavir.2NG593600, Pavir.2NG606300,
Pavir.2NG614900, Pavir.2NG622100, Pavir.2NG622200, Pavir.2NG626700, Pavir.2NG632000, Pavir.3KG016300, Pavir.3KG020500, Pavir.3KG021600, Pavir.3KG022600, Pavir.3KG032900, Pavir.3KG034500, Pavir.3KG055300, Pavir.3KG070100, Pavir.3KG070700, Pavir.3KG080800, Pavir.3KG091600, Pavir.3KG111200, Pavir.3KG114000, Pavir.3KG116600, Pavir.3KG120900, Pavir.3KG125400, Pavir.3KG142900, Pavir.3KG146900, Pavir.3KG147700, Pavir.3KG148900,
Pavir.3KG155800, Pavir.3KG158900, Pavir.3KG180900, Pavir.3KG183700, Pavir.3KG226900, Pavir.3KG233100, Pavir.3KG233200, Pavir.3KG251300, Pavir.3KG259600, Pavir.3KG260300, Pavir.3KG265500, Pavir.3KG270800, Pavir.3KG272400, Pavir.3KG273200, Pavir.3KG280400, Pavir.3KG312200, Pavir.3KG316000, Pavir.3KG318200, Pavir.3KG320400, Pavir.3KG341000, Pavir.3KG360600, Pavir.3KG365700, Pavir.3KG370400, Pavir.3KG389700, Pavir.3KG410600,
Pavir.3KG414600, Pavir.3KG418300, Pavir.3KG427300, Pavir.3KG429400, Pavir.3KG447000, Pavir.3KG459700, Pavir.3KG462700, Pavir.3KG471000, Pavir.3KG475100, Pavir.3KG477000, Pavir.3KG484700, Pavir.3KG487500, Pavir.3KG494600, Pavir.3KG517500, Pavir.3KG530800, Pavir.3KG548000, Pavir.3KG550100, Pavir.3KG558800, Pavir.3KG567700, Pavir.3KG570600, Pavir.3NG010000, Pavir.3NG038300, Pavir.3NG040200, Pavir.3NG042800, Pavir.3NG043800,
Pavir.3NG045300, Pavir.3NG048600, Pavir.3NG057300, Pavir.3NG066300, Pavir.3NG072300, Pavir.3NG086400, Pavir.3NG097200, Pavir.3NG103700, Pavir.3NG108800, Pavir.3NG109700, Pavir.3NG116700, Pavir.3NG119500, Pavir.3NG122300, Pavir.3NG124900, Pavir.3NG125100, Pavir.3NG128600, Pavir.3NG128700, Pavir.3NG137100, Pavir.3NG137500, Pavir.3NG156600, Pavir.3NG169800, Pavir.3NG173100, Pavir.3NG173200, Pavir.3NG175000, Pavir.3NG178000,
Pavir.3NG189500, Pavir.3NG196900, Pavir.3NG208900, Pavir.3NG212000, Pavir.3NG226200, Pavir.3NG226400, Pavir.3NG247800, Pavir.3NG251800, Pavir.3NG262800, Pavir.3NG267700, Pavir.3NG270000, Pavir.3NG287400, Pavir.3NG293100, Pavir.3NG300400, Pavir.3NG305100, Pavir.3NG305200, Pavir.3NG312800, Pavir.3NG317100, Pavir.3NG317200, Pavir.4KG003500, Pavir.4KG006600, Pavir.4KG027000, Pavir.4KG037300, Pavir.4KG038000, Pavir.4KG038100,
Pavir.4KG044100, Pavir.4KG059400, Pavir.4KG067100, Pavir.4KG070100, Pavir.4KG079600, Pavir.4KG088500, Pavir.4KG115800, Pavir.4KG119100, Pavir.4KG123400, Pavir.4KG125400, Pavir.4KG137000, Pavir.4KG143100, Pavir.4KG147900, Pavir.4KG150500, Pavir.4KG168900, Pavir.4KG181700, Pavir.4KG189800, Pavir.4KG194300, Pavir.4KG195200, Pavir.4KG201300, Pavir.4KG204200, Pavir.4KG204500, Pavir.4KG205600, Pavir.4KG212000, Pavir.4KG239900,
Pavir.4KG244200, Pavir.4KG259000, Pavir.4KG259400, Pavir.4KG267200, Pavir.4KG268600, Pavir.4KG275000, Pavir.4KG279800, Pavir.4KG284000, Pavir.4KG297200, Pavir.4KG330600, Pavir.4KG332700, Pavir.4KG339100, Pavir.4KG374900, Pavir.4KG377400, Pavir.4KG388600, Pavir.4KG396200, Pavir.4NG010200, Pavir.4NG011100, Pavir.4NG018700, Pavir.4NG023200, Pavir.4NG026700, Pavir.4NG033300, Pavir.4NG040400, Pavir.4NG056100, Pavir.4NG060200,
Pavir.4NG063800, Pavir.4NG064900, Pavir.4NG072400, Pavir.4NG098500, Pavir.4NG139100, Pavir.4NG165700, Pavir.4NG169700, Pavir.4NG178300, Pavir.4NG181400, Pavir.4NG199500, Pavir.4NG208800, Pavir.4NG216200, Pavir.4NG225200, Pavir.4NG227800, Pavir.4NG234100, Pavir.4NG241700, Pavir.4NG243200, Pavir.4NG257100, Pavir.4NG262700, Pavir.4NG264200, Pavir.4NG277900, Pavir.4NG280800, Pavir.4NG295100, Pavir.4NG323700, Pavir.4NG341400,
Pavir.5KG000600, Pavir.5KG006100, Pavir.5KG006200, Pavir.5KG011900, Pavir.5KG034800, Pavir.5KG050700, Pavir.5KG051900, Pavir.5KG058900, Pavir.5KG060300, Pavir.5KG060500, Pavir.5KG090100, Pavir.5KG099400, Pavir.5KG105800, Pavir.5KG121100, Pavir.5KG126400, Pavir.5KG132200, Pavir.5KG132700, Pavir.5KG162300, Pavir.5KG163200, Pavir.5KG163300, Pavir.5KG163800, Pavir.5KG189500, Pavir.5KG206600, Pavir.5KG232100, Pavir.5KG241400,
Pavir.5KG250400, Pavir.5KG264300, Pavir.5KG289900, Pavir.5KG297100, Pavir.5KG299200, Pavir.5KG312400, Pavir.5KG313100, Pavir.5KG335500, Pavir.5KG349900, Pavir.5KG350900, Pavir.5KG368400, Pavir.5KG375200, Pavir.5KG383000, Pavir.5KG383100, Pavir.5KG401800, Pavir.5KG404600, Pavir.5KG405800, Pavir.5KG409600, Pavir.5KG411000, Pavir.5KG423700, Pavir.5KG441800, Pavir.5KG451800, Pavir.5KG461700, Pavir.5KG470200, Pavir.5KG470300,
Pavir.5KG484400, Pavir.5KG485100, Pavir.5KG518100, Pavir.5KG538100, Pavir.5KG539600, Pavir.5KG552600, Pavir.5KG553900, Pavir.5KG561600, Pavir.5KG568600, Pavir.5KG578000, Pavir.5KG579900, Pavir.5KG583600, Pavir.5KG625200, Pavir.5KG632100, Pavir.5KG635300, Pavir.5KG647000, Pavir.5KG671200, Pavir.5KG675900, Pavir.5KG678300, Pavir.5KG685700, Pavir.5KG709600, Pavir.5KG713900, Pavir.5KG714000, Pavir.5KG714200, Pavir.5KG717800,
Pavir.5KG718400, Pavir.5KG718900, Pavir.5KG724600, Pavir.5KG731000, Pavir.5KG732400, Pavir.5KG748400, Pavir.5KG764900, Pavir.5NG003600, Pavir.5NG009900, Pavir.5NG010900, Pavir.5NG014900, Pavir.5NG016200, Pavir.5NG019100, Pavir.5NG022200, Pavir.5NG028900, Pavir.5NG040100, Pavir.5NG046800, Pavir.5NG055600, Pavir.5NG078200, Pavir.5NG078300, Pavir.5NG099100, Pavir.5NG122500, Pavir.5NG137100, Pavir.5NG144200, Pavir.5NG157400,
Pavir.5NG159200, Pavir.5NG167900, Pavir.5NG169000, Pavir.5NG169700, Pavir.5NG181800, Pavir.5NG187500, Pavir.5NG187900, Pavir.5NG191900, Pavir.5NG202700, Pavir.5NG208400, Pavir.5NG208900, Pavir.5NG215700, Pavir.5NG223100, Pavir.5NG234300, Pavir.5NG243500, Pavir.5NG277200, Pavir.5NG279600, Pavir.5NG285700, Pavir.5NG303600, Pavir.5NG348900, Pavir.5NG356000, Pavir.5NG356100, Pavir.5NG368000, Pavir.5NG379000, Pavir.5NG383200,
Pavir.5NG412800, Pavir.5NG414200, Pavir.5NG415500, Pavir.5NG416300, Pavir.5NG432800, Pavir.5NG434700, Pavir.5NG449500, Pavir.5NG459400, Pavir.5NG485300, Pavir.5NG518200, Pavir.5NG530500, Pavir.5NG536700, Pavir.5NG550900, Pavir.5NG562500, Pavir.5NG583800, Pavir.5NG585500, Pavir.5NG598300, Pavir.5NG626900, Pavir.5NG634100, Pavir.5NG635200, Pavir.5NG639700, Pavir.5NG640500, Pavir.6KG002300, Pavir.6KG005800, Pavir.6KG006400,
Pavir.6KG040900, Pavir.6KG058500, Pavir.6KG065500, Pavir.6KG074700, Pavir.6KG076900, Pavir.6KG079800, Pavir.6KG092100, Pavir.6KG100700, Pavir.6KG117800, Pavir.6KG118500, Pavir.6KG121100, Pavir.6KG127800, Pavir.6KG135900, Pavir.6KG142700, Pavir.6KG144000, Pavir.6KG159800, Pavir.6KG179200, Pavir.6KG180600, Pavir.6KG182800, Pavir.6KG192400, Pavir.6KG211300, Pavir.6KG249200, Pavir.6KG251000, Pavir.6KG259800, Pavir.6KG259900,
Pavir.6KG261800, Pavir.6KG263400, Pavir.6KG267700, Pavir.6KG280900, Pavir.6KG282600, Pavir.6KG284800, Pavir.6KG290700, Pavir.6KG290800, Pavir.6KG314200, Pavir.6KG319300, Pavir.6KG320200, Pavir.6KG328700, Pavir.6KG343300, Pavir.6KG364600, Pavir.6KG392800, Pavir.6KG406000, Pavir.6NG008200, Pavir.6NG008700, Pavir.6NG056400, Pavir.6NG080600, Pavir.6NG106200, Pavir.6NG106600, Pavir.6NG146700, Pavir.6NG176500, Pavir.6NG177100,
Pavir.6NG182300, Pavir.6NG182700, Pavir.6NG189700, Pavir.6NG212000, Pavir.6NG218100, Pavir.6NG234000, Pavir.6NG238600, Pavir.6NG239700, Pavir.6NG251100, Pavir.6NG251900, Pavir.6NG266000, Pavir.6NG286600, Pavir.6NG288400, Pavir.6NG312300, Pavir.6NG322500, Pavir.6NG327000, Pavir.6NG329300, Pavir.6NG332400, Pavir.6NG335800, Pavir.6NG364300, Pavir.7KG001500, Pavir.7KG012100, Pavir.7KG030700, Pavir.7KG040900, Pavir.7KG045700,
Pavir.7KG057400, Pavir.7KG064100, Pavir.7KG076200, Pavir.7KG084300, Pavir.7KG087000, Pavir.7KG090700, Pavir.7KG093200, Pavir.7KG101700, Pavir.7KG105800, Pavir.7KG109000, Pavir.7KG138100, Pavir.7KG139000, Pavir.7KG144400, Pavir.7KG159900, Pavir.7KG163300, Pavir.7KG165500, Pavir.7KG167100, Pavir.7KG174100, Pavir.7KG179700, Pavir.7KG180000, Pavir.7KG185400, Pavir.7KG199100, Pavir.7KG215900, Pavir.7KG224000, Pavir.7KG225100,
Pavir.7KG241200, Pavir.7KG254900, Pavir.7KG262000, Pavir.7KG263100, Pavir.7KG275600, Pavir.7KG277100, Pavir.7KG281800, Pavir.7KG287200, Pavir.7KG299200, Pavir.7KG303900, Pavir.7KG309500, Pavir.7KG312400, Pavir.7KG318000, Pavir.7KG321000, Pavir.7KG335600, Pavir.7KG339600, Pavir.7KG340600, Pavir.7KG355000, Pavir.7KG364700, Pavir.7KG365200, Pavir.7KG373000, Pavir.7KG390600, Pavir.7KG393600, Pavir.7KG399100, Pavir.7KG407400,
Pavir.7KG411400, Pavir.7KG415000, Pavir.7KG419600, Pavir.7KG421800, Pavir.7KG432100, Pavir.7KG432500, Pavir.7NG005100, Pavir.7NG013800, Pavir.7NG018900, Pavir.7NG024600, Pavir.7NG047500, Pavir.7NG051500, Pavir.7NG056100, Pavir.7NG058600, Pavir.7NG085600, Pavir.7NG110800, Pavir.7NG117600, Pavir.7NG121100, Pavir.7NG121200, Pavir.7NG129200, Pavir.7NG139900, Pavir.7NG148100, Pavir.7NG159500, Pavir.7NG160300, Pavir.7NG164000,
Pavir.7NG165100, Pavir.7NG179900, Pavir.7NG194800, Pavir.7NG195900, Pavir.7NG216200, Pavir.7NG220800, Pavir.7NG225800, Pavir.7NG232800, Pavir.7NG253200, Pavir.7NG264200, Pavir.7NG264900, Pavir.7NG266200, Pavir.7NG270300, Pavir.7NG298700, Pavir.7NG300400, Pavir.7NG300600, Pavir.7NG307600, Pavir.7NG308300, Pavir.7NG312800, Pavir.7NG312900, Pavir.7NG327600, Pavir.7NG332000, Pavir.7NG363300, Pavir.7NG363400, Pavir.7NG365700,
Pavir.7NG378500, Pavir.7NG380400, Pavir.7NG381100, Pavir.7NG385600, Pavir.7NG391900, Pavir.7NG398100, Pavir.7NG401500, Pavir.7NG409600, Pavir.7NG413300, Pavir.7NG421500, Pavir.7NG422400, Pavir.7NG432800, Pavir.7NG432900, Pavir.7NG443500, Pavir.7NG449000, Pavir.8KG004400, Pavir.8KG010200, Pavir.8KG011400, Pavir.8KG022700, Pavir.8KG033900, Pavir.8KG056300, Pavir.8KG056700, Pavir.8KG080700, Pavir.8KG087300, Pavir.8KG097800,
Pavir.8KG135200, Pavir.8KG141600, Pavir.8KG152900, Pavir.8KG155300, Pavir.8KG161500, Pavir.8KG170500, Pavir.8KG198900, Pavir.8KG214500, Pavir.8KG217900, Pavir.8KG223000, Pavir.8KG248100, Pavir.8KG261600, Pavir.8KG273800, Pavir.8KG302500, Pavir.8KG311900, Pavir.8KG316400, Pavir.8KG317900, Pavir.8KG319500, Pavir.8KG323700, Pavir.8KG324400, Pavir.8KG325300, Pavir.8KG325600, Pavir.8KG326900, Pavir.8KG329400, Pavir.8KG330900,
Pavir.8KG338500, Pavir.8KG358000, Pavir.8KG364000, Pavir.8KG365100, Pavir.8KG370000, Pavir.8KG372000, Pavir.8KG374600, Pavir.8KG381300, Pavir.8KG390800, Pavir.8KG390900, Pavir.8KG394600, Pavir.8NG011000, Pavir.8NG022500, Pavir.8NG024900, Pavir.8NG026400, Pavir.8NG029700, Pavir.8NG037200, Pavir.8NG042300, Pavir.8NG052400, Pavir.8NG053000, Pavir.8NG059400, Pavir.8NG068600, Pavir.8NG085100, Pavir.8NG102600, Pavir.8NG103300,
Pavir.8NG105500, Pavir.8NG107700, Pavir.8NG108200, Pavir.8NG111400, Pavir.8NG122000, Pavir.8NG131900, Pavir.8NG136900, Pavir.8NG159000, Pavir.8NG159800, Pavir.8NG160700, Pavir.8NG161500, Pavir.8NG173800, Pavir.8NG174600, Pavir.8NG175400, Pavir.8NG186000, Pavir.8NG188800, Pavir.8NG190100, Pavir.8NG192600, Pavir.8NG192900, Pavir.8NG195600, Pavir.8NG198400, Pavir.8NG206800, Pavir.8NG217800, Pavir.8NG223200, Pavir.8NG223400,
Pavir.8NG226300, Pavir.8NG232800, Pavir.8NG238300, Pavir.8NG249700, Pavir.8NG254400, Pavir.8NG277500, Pavir.8NG300700, Pavir.8NG302900, Pavir.8NG303700, Pavir.8NG306100, Pavir.8NG317800, Pavir.8NG323200, Pavir.8NG325800, Pavir.8NG331700, Pavir.8NG341600, Pavir.9KG012100, Pavir.9KG013600, Pavir.9KG015400, Pavir.9KG018200, Pavir.9KG018300, Pavir.9KG051500, Pavir.9KG067400, Pavir.9KG078100, Pavir.9KG079500, Pavir.9KG079700,
Pavir.9KG095100, Pavir.9KG134000, Pavir.9KG144500, Pavir.9KG147100, Pavir.9KG149300, Pavir.9KG164900, Pavir.9KG183000, Pavir.9KG183700, Pavir.9KG189200, Pavir.9KG191100, Pavir.9KG192300, Pavir.9KG206400, Pavir.9KG250800, Pavir.9KG255300, Pavir.9KG271300, Pavir.9KG271400, Pavir.9KG275400, Pavir.9KG276300, Pavir.9KG304100, Pavir.9KG304200, Pavir.9KG329100, Pavir.9KG352400, Pavir.9KG356500, Pavir.9KG362800, Pavir.9KG366600,
Pavir.9KG373600, Pavir.9KG391200, Pavir.9KG395200, Pavir.9KG411100, Pavir.9KG411200, Pavir.9KG434000, Pavir.9KG439100, Pavir.9KG460700, Pavir.9KG490800, Pavir.9KG490900, Pavir.9KG514200, Pavir.9KG525500, Pavir.9KG542400, Pavir.9KG562300, Pavir.9KG562400, Pavir.9KG564500, Pavir.9KG567700, Pavir.9KG588300, Pavir.9KG605100, Pavir.9KG616900, Pavir.9KG623300, Pavir.9KG628500, Pavir.9KG639100, Pavir.9NG008800, Pavir.9NG016300,
Pavir.9NG033800, Pavir.9NG047300, Pavir.9NG054600, Pavir.9NG075500, Pavir.9NG101200, Pavir.9NG101700, Pavir.9NG101800, Pavir.9NG108600, Pavir.9NG115600, Pavir.9NG115900, Pavir.9NG116000, Pavir.9NG136400, Pavir.9NG150800, Pavir.9NG155800, Pavir.9NG161000, Pavir.9NG217000, Pavir.9NG217600, Pavir.9NG220100, Pavir.9NG228300, Pavir.9NG229500, Pavir.9NG234400, Pavir.9NG248500, Pavir.9NG249200, Pavir.9NG250900, Pavir.9NG260500,
Pavir.9NG268200, Pavir.9NG277400, Pavir.9NG282200, Pavir.9NG293700, Pavir.9NG294100, Pavir.9NG301900, Pavir.9NG306500, Pavir.9NG313300, Pavir.9NG320600, Pavir.9NG331100, Pavir.9NG333100, Pavir.9NG337200, Pavir.9NG346700, Pavir.9NG354400, Pavir.9NG354600, Pavir.9NG368300, Pavir.9NG391700, Pavir.9NG402200, Pavir.9NG408500, Pavir.9NG414800, Pavir.9NG418700, Pavir.9NG420300, Pavir.9NG424800, Pavir.9NG425900, Pavir.9NG429700,
Pavir.9NG437400, Pavir.9NG445900, Pavir.9NG494000, Pavir.9NG518700, Pavir.9NG518800, Pavir.9NG520500, Pavir.9NG533100, Pavir.9NG536100, Pavir.9NG559900, Pavir.9NG568500, Pavir.9NG569500, Pavir.9NG572900, Pavir.9NG590300, Pavir.9NG607500, Pavir.9NG621000, Pavir.9NG622100, Pavir.9NG632600, Pavir.9NG634000, Pavir.9NG637000, Pavir.9NG637900, Pavir.9NG646800, Pavir.9NG649600, Pavir.9NG661700, Pavir.9NG701000, Pavir.9NG704900,
Pavir.9NG713500, Pavir.9NG718100, Pavir.9NG720300, Pavir.9NG733100, Pavir.9NG734200, Pavir.9NG748200, Pavir.9NG769700, Pavir.9NG772100, Pavir.9NG830900, Pavir.9NG839300, Pavir.9NG848200, Pavir.9NG854200, Pavir.J002900, Pavir.J021900, Pavir.J024300, Pavir.J024700, Pavir.J029800, Pavir.J036900, Pavir.J054900, Pavir.J056700, Pavir.J090600, Pavir.J109100, Pavir.J115700, Pavir.J117000, Pavir.J120400,
Pavir.J132500, Pavir.J139300, Pavir.J148400, Pavir.J218300, Pavir.J250100, Pavir.J255100, Pavir.J262700, Pavir.J280600, Pavir.J284000, Pavir.J292500, Pavir.J297500, Pavir.J318000, Pavir.J330300, Pavir.J333300, Pavir.J393100, Pavir.J409600, Pavir.J413200, Pavir.J420600, Pavir.J434700, Pavir.J441500, Pavir.J454400, Pavir.J463300, Pavir.J479200, Pavir.J481400, Pavir.J495100,
Pavir.J499200, Pavir.J513100, Pavir.J517400, Pavir.J523600, Pavir.J556700, Pavir.J589400, Pavir.J600400, Pavir.J613700, Pavir.J614700, Pavir.J629000, Pavir.J641300, Pavir.J642500, Pavir.J645700, Pavir.J654500, Pavir.J656000, Pavir.J659300, Pavir.J660500, Pavir.J660600, Pavir.J673700, Pavir.J674100, Pavir.J683400, Pavir.J689600, Pavir.J721200, Pavir.J721400, Pavir.J736300,
Pavir.J745500, Pavir.J748300, Pavir.J751500, Pavir.J754900, Pavir.J785300
